ADP-L-glycero-beta-D-manno-heptose biosynthesis in Polynucleobacter campilacus

Class: Nucleotide-sugar biosynthesis. Proteins placed by automatic annotation (unreviewed entries).

Sub-pathway: ADP-L-glycero-beta-D-manno-heptose from D-glycero-beta-D-manno-heptose 7-phosphate
Step 4 of 4: ADP-glyceromanno-heptose 6-epimerase (EC 5.1.3.20). Genes: hldD (CBI31_02775, A0A254PX76)
  ADP-D-glycero-beta-D-manno-heptose = ADP-L-glycero-beta-D-manno-heptose [RHEA:17577]
